Organism: Canis lupus familiaris

Ligands in cell-cell communication lists:
IL17B: listed by ConnectomeDB2025; inferred from the human pair; PMID 10749887
IL25: listed by ConnectomeDB2025; inferred from the human pair; PMID 11058597

Receptor: IL17RB